# Abi1
Organism: Rattus norvegicus (translated from human by orthology)
Evidence: text mining, prediction, high-throughput screens or automatic expansion of pathway diagrams; not curated as such by hand
Identifier: A2VD09

Text-mined or predicted regulation:
Capn2 (Calpain-2 catalytic subunit) acts on Abi1 [REACH; PMID 32673396]
Transcription factors without a cited paper, each regulates transcription of Abi1: A0A8I5ZMQ8, E2f4, Egr1, Ets1, Fos, Foxa1, Spi1, Tfap2c, Zfp263 [PAZAR, DoRothEA confidence D]; Hmbox1 [ReMap, DoRothEA confidence D]